(R)-pantothenate biosynthesis in Sulfitobacter donghicola DSW-25 = KCTC 12864 = JCM 14565

Class: Cofactor biosynthesis. Proteins placed by automatic annotation (unreviewed entries).

Sub-pathway: (R)-pantoate from 3-methyl-2-oxobutanoate
Step 1 of 2: 3-methyl-2-oxobutanoate hydroxymethyltransferase (EC 2.1.2.11). Genes: panB (DSW25_07890, A0A073IIG2)
  (6R)-5,10-methylene-5,6,7,8-tetrahydrofolate + 3-methyl-2-oxobutanoate + H2O = 2-dehydropantoate + (6S)-5,6,7,8-tetrahydrofolate [RHEA:11824]
Step 2 of 2: 2-dehydropantoate 2-reductase (EC 1.1.1.169). Genes: DSW25_06115 (A0A073IJL9)
  (R)-pantoate + NADP(+) = 2-dehydropantoate + NADPH + H(+) [RHEA:16233]

Sub-pathway: (R)-pantothenate from (R)-pantoate and beta-alanine
Step 1 of 1: pantoate--beta-alanine ligase (AMP-forming) (EC 6.3.2.1). Genes: panC (DSW25_07885, A0A073IXK7)
  (R)-pantoate + beta-alanine + ATP = (R)-pantothenate + AMP + diphosphate + H(+) [RHEA:10912]
